Carbohydrate-active enzymes of one genome, by CAZy family (locus or protein name [GenBank protein]).
Glycoside Hydrolases (GH) in 223 proteins; GlycosylTransferases (GT) in 55 proteins; Polysaccharide Lyases (PL) in 15 proteins; Carbohydrate Esterases (CE) in 20 proteins; Auxiliary Activitys (AA) in 1 proteins; Carbohydrate-Binding Modules (CBM) in 76 proteins

GH1 (12): KET34_25925 [UPK42586.1]; KET34_25930 [UPK42587.1]; KET34_21395 (AscB) [UPK41785.1]; KET34_14950 (AscB) [UPK46640.1]; KET34_19720 [UPK41485.1]; KET34_26960 [UPK42770.1]; KET34_15355 [UPK46710.1]; KET34_21455 (AscB) [UPK41796.1]; KET34_29855 [UPK43258.1]; KET34_01310 [UPK44254.1]; KET34_19415 [UPK41432.1]; KET34_04600 [UPK44804.1]
GH2 (9): KET34_11910 [UPK46096.1]; KET34_12330 [UPK46171.1]; KET34_08345 [UPK45461.1]; KET34_15960 [UPK46818.1]; KET34_15660 [UPK47337.1]; KET34_20310 [UPK41586.1]; KET34_15955 [UPK46817.1]; KET34_13825 [UPK46443.1]; KET34_16680 [UPK46950.1]
GH2+CBM6+CBM6 (1): KET34_05095 [UPK44889.1]
GH3 (15): KET34_12095 [UPK46131.1]; KET34_19330 [UPK41420.1]; KET34_19580 [UPK41462.1]; KET34_25600 (NagZ) [UPK47521.1]; KET34_04835 [UPK44844.1]; KET34_19395 [UPK41429.1]; KET34_14615 (NagZ) [UPK47313.1]; KET34_01085 [UPK44215.1]; KET34_23050 (NagZ) [UPK42083.1]; KET34_18920 [UPK41351.1]; KET34_09835 (BglX) [UPK45722.1]; KET34_28570 [UPK43042.1]; KET34_20205 [UPK41568.1]; KET34_01855 (NagZ) [UPK44316.1]; KET34_01145 [UPK44226.1]
GH3+CBM6 (1): KET34_32000 [UPK43630.1]
GH4 (6): KET34_18925 [UPK41352.1]; KET34_01265 [UPK44246.1]; KET34_03265 [UPK44565.1]; KET34_20130 [UPK41555.1]; KET34_05675 [UPK44992.1]; KET34_16530 (MelA) [UPK46922.1]
GH5 (1): KET34_14895 [UPK46629.1]
GH5+CBM13 (1): KET34_19110 [UPK41382.1]
GH5+CBM46 (2): KET34_14940 [UPK46638.1]; KET34_33345 [UPK43864.1]
GH5+CBM92 (1): KET34_31970 [UPK43624.1]
GH6+CBM3 (1): KET34_05655 [UPK44990.1]
GH8 (2): KET34_03260 [UPK44564.1]; KET34_19105 [UPK41381.1]
GH9+CBM3+CBM3 (1): KET34_06470 [UPK47164.1]
GH10 (2): KET34_33560 [UPK43905.1]; KET34_19745 [UPK41490.1]
GH11 (1): KET34_16465 [UPK46909.1]
GH12 (1): KET34_14170 [UPK47305.1]
GH13 (5): KET34_14250 [UPK46516.1]; KET34_14265 (TreC) [UPK46519.1]; KET34_32300 [UPK43685.1]; KET34_15830 [UPK46796.1]; KET34_29790 [UPK43246.1]
GH13+CBM20 (1): KET34_05065 [UPK44885.1]
GH16 (1): KET34_19515 [UPK47413.1]
GH16+CBM13 (1): KET34_15435 [UPK46725.1]
GH18 (4): KET34_16070 [UPK46838.1]; KET34_13750 [UPK47295.1]; KET34_06555 [UPK45155.1]; KET34_29185 [UPK43136.1]
GH18+CBM12 (1): KET34_33120 [UPK43827.1]
GH18+CBM92 (1): KET34_31440 [UPK47620.1]
GH23 (3): KET34_22405 [UPK41966.1]; KET34_10590 [UPK45863.1]; KET34_24340 [UPK47502.1]
GH25 (2): KET34_06885 [UPK45213.1]; KET34_10150 [UPK45781.1]
GH26 (1): KET34_09120 [UPK45594.1]
GH27 (2): KET34_04295 [UPK44751.1]; KET34_11760 [UPK46070.1]
GH28 (2): KET34_15230 [UPK47329.1]; KET34_02100 [UPK44357.1]
GH29 (4): KET34_01120 [UPK44222.1]; KET34_01100 [UPK44218.1]; KET34_15425 [UPK47333.1]; KET34_06540 [UPK45152.1]
GH30 (5): KET34_04840 [UPK44845.1]; KET34_33555 [UPK43904.1]; KET34_26160 [UPK47534.1]; KET34_15855 [UPK46801.1]; KET34_15400 [UPK46719.1]
GH30+CBM13 (1): KET34_26145 [UPK42626.1]
GH30+CBM35 (1): KET34_19005 [UPK41363.1]
GH31 (1): KET34_12085 (YicI) [UPK46129.1]
GH32 (7): KET34_05910 [UPK45035.1]; KET34_05855 [UPK45026.1]; KET34_30060 [UPK43292.1]; KET34_14925 [UPK46635.1]; KET34_05880 [UPK45029.1]; KET34_32180 [UPK43664.1]; KET34_05860 [UPK45027.1]
GH33 (1): KET34_01095 [UPK44217.1]
GH35 (3): KET34_19790 [UPK41499.1]; KET34_26155 [UPK42628.1]; KET34_01105 [UPK44219.1]
GH36 (3): KET34_11795 [UPK46076.1]; KET34_11815 [UPK46080.1]; KET34_07400 [UPK45303.1]
GH38 (7): KET34_26730 [UPK47540.1]; KET34_19575 [UPK41461.1]; KET34_16355 [UPK46890.1]; KET34_16190 [UPK46859.1]; KET34_01150 [UPK44227.1]; KET34_28565 [UPK43041.1]; KET34_28550 [UPK43038.1]
GH39 (1): KET34_19340 [UPK47407.1]
GH42 (4): KET34_12275 [UPK46162.1]; KET34_31690 [UPK43571.1]; KET34_13830 [UPK46444.1]; KET34_12040 [UPK47264.1]
GH43 (8): KET34_15640 [UPK46763.1]; KET34_06610 [UPK47166.1]; KET34_09170 [UPK45602.1]; KET34_19740 [UPK41489.1]; KET34_17705 (fragment) [UPK47376.1]; KET34_15260 [UPK46693.1]; KET34_06635 [UPK47167.1]; KET34_06640 [UPK45170.1]
GH43+CBM13 (1): KET34_32820 [UPK43772.1]
GH43+CBM32+CBM42 (1): KET34_33595 [UPK43912.1]
GH43+CBM35 (2): KET34_16380 [UPK47352.1]; KET34_15665 [UPK46767.1]
GH43+CBM42 (1): KET34_26150 [UPK42627.1]
GH43+CBM6 (1): KET34_19035 [UPK41368.1]
GH43+CBM6+CBM66 (1): KET34_16385 [UPK47353.1]
GH43+CBM91 (6): KET34_06565 [UPK45157.1]; KET34_19010 [UPK41364.1]; KET34_18045 [UPK41209.1]; KET34_26830 [UPK42747.1]; KET34_19180 [UPK41394.1]; KET34_19185 [UPK47405.1]
GH48+CBM3 (1): KET34_06475 [UPK45140.1]
GH51 (5): KET34_06490 [UPK45143.1]; KET34_00560 [UPK44134.1]; KET34_20150 [UPK41557.1]; KET34_16015 [UPK47346.1]; KET34_15265 [UPK46694.1]
GH52 (1): KET34_17225 [UPK47047.1]
GH53 (2): KET34_28685 [UPK43064.1]; KET34_12035 [UPK47263.1]
GH65 (1): KET34_29820 [UPK43251.1]
GH67 (1): KET34_17230 [UPK47048.1]
GH74+CBM3 (1): KET34_12300 [UPK47269.1]
GH76 (1): KET34_16170 [UPK46855.1]
GH85 (1): KET34_28600 [UPK43048.1]
GH88 (5): KET34_01010 [UPK44205.1]; KET34_19240 [UPK41403.1]; KET34_08380 [UPK45466.1]; KET34_17365 [UPK41099.1]; KET34_01900 [UPK44324.1]
GH94 (2): KET34_31740 [UPK43580.1]; KET34_09840 [UPK45723.1]
GH95 (4): KET34_11790 [UPK46075.1]; KET34_29860 [UPK43259.1]; KET34_11800 [UPK46077.1]; KET34_19060 [UPK41373.1]
GH105 (7): KET34_04335 [UPK44758.1]; KET34_13620 [UPK46406.1]; KET34_18055 [UPK41211.1]; KET34_27105 [UPK42797.1]; KET34_27965 [UPK42938.1]; KET34_01345 [UPK44259.1]; KET34_33135 [UPK43829.1]
GH106 (3): KET34_16215 [UPK46864.1]; KET34_27975 [UPK42940.1]; KET34_17855 [UPK41179.1]
GH110 (1): KET34_11785 (fragment) [UPK46074.1]
GH112 (1): KET34_04340 (GnpA) [UPK44759.1]
GH113 (1): KET34_32745 [UPK43757.1]
GH119+CBM25+CBM25 (1): KET34_28700 [UPK43066.1]
GH125 (3): KET34_19600 [UPK41466.1]; KET34_06280 [UPK45104.1]; KET34_28560 [UPK43040.1]
GH126 (1): KET34_33200 [UPK47657.1]
GH127 (2): KET34_17915 [UPK41189.1]; KET34_19695 [UPK41481.1]
GH130 (3): KET34_32780 [UPK43764.1]; KET34_32755 [UPK43759.1]; KET34_19570 [UPK41460.1]
GH140 (1): KET34_26070 [UPK42612.1]
GH146 (3): KET34_04995 [UPK47141.1]; KET34_05475 [UPK44958.1]; KET34_19960 [UPK47419.1]
GH151 (2): KET34_15780 [UPK46787.1]; KET34_08365 [UPK45464.1]
GH171 (1): KET34_01850 [UPK47083.1]
GH172 (2): KET34_05890 [UPK45031.1]; KET34_05875 [UPK45028.1]
GHnc (4): KET34_13955 [UPK46466.1]; KET34_05325 [UPK44930.1]; KET34_05345 [UPK44933.1]; KET34_19345 [UPK41422.1]
GHnc+GHnc (1): KET34_16360 [UPK46891.1]
GT1 (3): KET34_15365 [UPK46712.1]; KET34_00980 [UPK44199.1]; KET34_29740 [UPK43237.1]
GT2 (21): KET34_28380 [UPK47574.1]; KET34_07040 [UPK45240.1]; KET34_28105 [UPK42963.1]; KET34_28370 [UPK43005.1]; KET34_33185 [UPK43838.1]; KET34_29500 [UPK47591.1]; KET34_02565 [UPK44442.1]; KET34_28350 [UPK43003.1]; KET34_29730 [UPK43235.1]; KET34_15030 [UPK46654.1]; KET34_23350 [UPK42135.1]; KET34_31510 [UPK43540.1]; KET34_15550 [UPK46746.1]; KET34_28375 [UPK47573.1]; KET34_08700 [UPK45521.1]; KET34_32490 [UPK47641.1]; KET34_08070 [UPK45411.1]; KET34_28110 [UPK42964.1]; KET34_04555 [UPK44798.1]; KET34_15485 [UPK46734.1]; KET34_09400 [UPK45643.1]
GT4 (13): KET34_27055 [UPK42788.1]; KET34_11700 [UPK46061.1]; KET34_28135 [UPK42968.1]; KET34_32715 [UPK43753.1]; KET34_28080 [UPK47565.1]; KET34_22000 (BshA) [UPK41892.1]; KET34_32495 [UPK43716.1]; KET34_07025 [UPK45237.1]; KET34_28095 [UPK42961.1]; KET34_07030 [UPK45238.1]; KET34_07035 [UPK45239.1]; KET34_08905 [UPK47216.1]; KET34_07015 [UPK45235.1]
GT5 (1): KET34_20825 (GlgA) [UPK41681.1]
GT26 (2): KET34_31280 [UPK43496.1]; KET34_01545 [UPK44277.1]
GT28 (3): KET34_24170 (MurG) [UPK42273.1]; KET34_09390 [UPK45641.1]; KET34_06950 [UPK45224.1]
GT35 (1): KET34_14235 [UPK46513.1]
GT51 (4): KET34_21185 [UPK41746.1]; KET34_00540 [UPK44130.1]; KET34_07980 [UPK45398.1]; KET34_23630 [UPK42185.1]
GT119 (4): KET34_24175 (SpovE) [UPK42274.1]; KET34_23585 (FtsW) [UPK42176.1]; KET34_31450 [UPK43528.1]; KET34_31455 [UPK43529.1]
GTnc (1): KET34_22560 [UPK41995.1]
GTnc+GT2 (1): KET34_29495 [UPK43193.1]
PL1 (2): KET34_25840 [UPK42570.1]; KET34_32790 [UPK43766.1]
PL1+CBM108+CE8 (1): KET34_18050 [UPK41210.1]
PL3 (1): KET34_04735 [UPK44825.1]
PL9 (4): KET34_33735 [UPK43938.1]; KET34_23220 [UPK42115.1]; KET34_16540 [UPK46923.1]; KET34_25760 [UPK42557.1]
PL11 (2): KET34_02605 [UPK47099.1]; KET34_05660 [UPK47154.1]
PL15 (1): KET34_05805 [UPK45016.1]
PL33 (1): KET34_01890 [UPK44322.1]
PLnc (1): KET34_12485 (fragment) [UPK46198.1]
CE2 (1): KET34_33630 [UPK43919.1]
CE4 (10): KET34_22320 [UPK41950.1]; KET34_10225 (PdaA) [UPK45795.1]; KET34_27285 [UPK42830.1]; KET34_00965 [UPK44196.1]; KET34_20790 [UPK41674.1]; KET34_30480 (PdaB) [UPK43353.1]; KET34_25520 [UPK47519.1]; KET34_14430 [UPK46549.1]; KET34_03795 [UPK44664.1]; KET34_11945 [UPK46103.1]
CE4+CBM36 (1): KET34_13520 [UPK46388.1]
CE7 (1): KET34_32740 [UPK47649.1]
CE8 (1): KET34_33130 [UPK43828.1]
CE9 (1): KET34_28030 (NagA) [UPK47564.1]
CE12 (2): KET34_03690 [UPK44644.1]; KET34_14355 [UPK46535.1]
CE12+PL11 (1): KET34_32975 [UPK43801.1]
CE14 (1): KET34_22005 (Bshb1) [UPK41893.1]
AA10+CBM12 (1): KET34_04345 [UPK44760.1]
CBM6+GH195 (1): KET34_16375 [UPK46894.1]
CBM12+GH18 (1): KET34_33125 [UPK47655.1]
CBM22+CBM22+CBM22+GH10+CBM9 (1): KET34_04220 [UPK44737.1]
CBM32 (1): KET34_17380 [UPK41101.1]
CBM32+CBM32+GH81+CBM32+CBM32+CBM32+CBM32 (1): KET34_25575 [UPK42527.1]
CBM32+CBM32+GH87 (1): KET34_15845 [UPK46799.1]
CBM32+GH53+CBM32 (1): KET34_21675 [UPK41834.1]
CBM32+GH85 (1): KET34_26700 [UPK42723.1]
CBM34+GH13 (3): KET34_02480 [UPK44427.1]; KET34_05085 [UPK47143.1]; KET34_20815 [UPK41679.1]
CBM35+CBM35+CBM35+GH36 (1): KET34_11810 [UPK46079.1]
CBM35+GH26+CBM3 (1): KET34_20410 [UPK41604.1]
CBM48+GH13 (3): KET34_20830 (GlgB) [UPK41682.1]; KET34_27080 (PulA) [UPK42793.1]; KET34_27085 (PulA) [UPK42794.1]
CBM50 (5): KET34_34065 [UPK43993.1]; KET34_06820 [UPK47171.1]; KET34_21125 [UPK41737.1]; KET34_02405 [UPK44413.1]; KET34_06730 [UPK45186.1]
CBM50+CBM50 (2): KET34_11305 [UPK47252.1]; KET34_27620 [UPK42878.1]
CBM50+GH102 (1): KET34_20795 [UPK41675.1]
CBM54 (1): KET34_26440 [UPK42682.1]
CBM54+GH16+CBM4+CBM4+CBM6+CBM4+CBM4 (1): KET34_19480 [UPK41444.1]
CBM62+CBM62 (1): KET34_15235 [UPK46689.1]
CBM66+CBM66+GH32+CBM66+CBM13 (1): KET34_32170 [UPK43662.1]
CBM66+GH43 (1): KET34_14765 [UPK46609.1]
CBM67+CBM32 (1): KET34_25485 [UPK42511.1]
CBM67+GH78 (2): KET34_21440 [UPK41793.1]; KET34_19385 [UPK41427.1]
CBM96+CBM32+PL44 (1): KET34_05815 [UPK45018.1]
CBMnc (1): KET34_06545 [UPK45153.1]

Together, these records describe Paenibacillus pabuli E1.